A KEGG organism pathway
Organism: Pyxicephalus adspersus (African bullfrog) (Eukaryotes > Animals > Amphibians > Anura)
Projected from a reference pathway through KEGG orthologs, so not all of it need apply to this organism.
Only part of this genome's gene assignments is listed here.

Interactions and regulation (reference wiring, genes placed by orthology):
Key: -> activation, -| inhibition, => induced expression, =| repressed expression, --- binding, -+- dissociation, ..> indirect effect, -/- lost interaction, ... state change.
FADD -> 140336080 [CASP8]
140336080 [CASP8] -> CASP7/140322235 [CASP7]
BID/BCL2L11 -| BCL2/BCL2L1
BCL2/BCL2L1 -| 140341316 [BAX]; BAK1
DIABLO -| BIRC2/XIAP
BIRC2/XIAP -| CASP9; CASP7/140322235 [CASP7]; 140321132 [CASP3]/140327009 [CASP3]
CASP9 -> CASP7/140322235 [CASP7]; 140321132 [CASP3]/140327009 [CASP3]
HTRA2 -| BIRC2/XIAP
140342545 [SEPT4] -| BIRC2/XIAP
CYCS/140335626 [CYC] -> APAF1
APAF1 -> CASP9
MAPK10/140338800 [JNK] -> APAF1 (indirect effect)
BIRC7 -| CASP7/140322235 [CASP7]
NGFR/140332137 [NGFR] -> FADD
BCL2L1 -| BAK1

Genes:
APAF1 (140322438): apoptotic protease-activating factor [K02084]
140341316: apoptosis regulator BAX [K02159]
BCL2 (140331091): apoptosis regulator Bcl-2 [K02161]
140321132: caspase-3-like [K02187; EC 3.4.22.56]
140327009: caspase-3-like [K02187; EC 3.4.22.56]
FADD (140338048): FAS-associated death domain protein [K02373]
140332137: tumor necrosis factor receptor superfamily member 16 [K02583]
NGFR (140333213): tumor necrosis factor receptor superfamily member 16 [K02583]
140322235: caspase 7 [K04397; EC 3.4.22.60]
CASP7 (140339258): caspase 7 [K04397; EC 3.4.22.60]
140336080: caspase 8 [K04398; EC 3.4.22.61]
CASP9 (140340512): caspase 9 [K04399; EC 3.4.22.62]
MAPK10 (140326657): mitogen-activated protein kinase 8/9/10 (c-Jun N-terminal kinase) [K04440; EC 2.7.11.24]
140338800: mitogen-activated protein kinase 8/9/10 (c-Jun N-terminal kinase) [K04440; EC 2.7.11.24]
BCL2L1 (140332966): Bcl-2-like 1 (apoptosis regulator Bcl-X) [K04570]
XIAP (140344256): E3 ubiquitin-protein ligase XIAP [K04725; EC 2.3.2.27]
BID (140323170): BH3 interacting domain death agonist [K04726]
BECN1 (140325418): beclin [K08334]
HTRA2 (140327621): HtrA serine peptidase 2 [K08669; EC 3.4.21.108]
CYCS (140331460): cytochrome c [K08738]
140335626: cytochrome c [K08738]
DIABLO (140333865): diablo [K10522]
BIRC6 (140329141): baculoviral IAP repeat-containing protein 6 (apollon) [K10586; EC 2.3.2.23]
BAK1 (140338332): Bcl-2 homologous antagonist/killer [K14021]
BIRC2 (140324841): baculoviral IAP repeat-containing protein 2/3 [K16060]
BIRC7 (140333033): baculoviral IAP repeat-containing protein 7/8 [K16061]
BCL2L11 (140329277): Bcl-2-like protein 11 [K16341]
140342545: septin 4 [K16943]

The pathway described above: Apoptosis - multiple species - Pyxicephalus adspersus (African bullfrog)
KEGG pathway pads04215
Class: Cellular Processes > Cell growth and death

Apoptosis is an evolutionarily conserved process used by multicellular organisms to developmentally regulate cell number or to eliminate cells that are potentially detrimental to the organism. The major players are caspases, caspase inhibitors, members of the Bcl-2 family of pro- and anti-apoptotic proteins and adaptors of the Ced-4/APAF-1 type. Mammals, by comparison with Caenorhabditis and Drosophila, exhibit highly complex extrinsic and intrinsic pathways for apoptosis induction. However, recent analyses of whole genome sequences from cnidarians (e.g. Hydra) suggest that the caspase and Bcl-2 families were already highly complex in cnidarians and that Caenorhabditis and Drosophila lost many of the genes involved in apoptosis.
